# RNA processing > RNA modification > dihydrouridylation > tRNA dihydrouridine synthase

Organism: Oropetium thomaeum
Source: MapMan bin assignment (PLAZA 5.0)

Genes assigned to this bin (4):
Ot_Chr6_g12196, Ot_Chr6_g26151, Ot_Chr2_g16368, Ot_Chr6_g23857

Identifier: 16.5.4.1
Parent bin: RNA processing > RNA modification > dihydrouridylation
